Chorismate biosynthesis in Colletotrichum orchidophilum

Class: Metabolic intermediate biosynthesis. Proteins placed by automatic annotation (unreviewed entries).

Sub-pathway: chorismate from D-erythrose 4-phosphate and phosphoenolpyruvate
Step 1 of 7: 3-deoxy-7-phosphoheptulonate synthase (EC 2.5.1.54). Genes: CORC01_08041 (A0A1G4B5P6)
  D-erythrose 4-phosphate + phosphoenolpyruvate + H2O = 7-phospho-2-dehydro-3-deoxy-D-arabino-heptonate + phosphate [RHEA:14717]
Step 6 of 7: 3-phosphoshikimate 1-carboxyvinyltransferase (EC 2.5.1.19); shikimate kinase (EC 2.7.1.71). Genes: CORC01_12397 (A0A1G4ATA5)
  3-phosphoshikimate + phosphoenolpyruvate = 5-O-(1-carboxyvinyl)-3-phosphoshikimate + phosphate [RHEA:21256]
  shikimate + ATP = 3-phosphoshikimate + ADP + H(+) [RHEA:13121]
Step 7 of 7: chorismate synthase (EC 4.2.3.5). Genes: CORC01_02326 (A0A1G4BM13)
  5-O-(1-carboxyvinyl)-3-phosphoshikimate = chorismate + phosphate [RHEA:21020]
